# Biosynthesis of various siderophores - Priestia koreensis
KEGG pathway pks00975
Organism: Priestia koreensis (Prokaryotes > Bacteria > Bacilli > Priestia)
Genes are placed on KEGG's reference pathway by orthology. The organism may not use every step.
Class: Metabolism > Biosynthesis of other secondary metabolites

Reactions
- Links L-Aspartate 4-semialdehyde and L-2,4-Diaminobutanoate. L-Glutamate + L-Aspartate 4-semialdehyde <=> 2-Oxoglutarate + L-2,4-Diaminobutanoate (R06977, EC 2.6.1.76). Catalysed by diaminobutyrate-2-oxoglutarate transaminase: IE339_15235.
- Links L-2,4-Diaminobutanoate and 1,3-Diaminopropane. L-2,4-Diaminobutanoate <=> 1,3-Diaminopropane + CO2 (R07650, EC 4.1.1.86). Catalysed by L-2,4-diaminobutyrate decarboxylase: IE339_15230.
- Cadaverine + FADH2 + Oxygen <=> N-Hydroxycadaverine + FAD + H2O (R13598, EC 1.14.13.-). Catalysed by putrescine/cadaverine/1,3-diaminopropane N-hydroxylase: IE339_02390, IE339_15215.
